A KEGG organism pathway
Organism: Caulifigura coniformis (Prokaryotes > Bacteria > Planctomycetota > Caulifigura)
Projected from a reference pathway through KEGG orthologs, so not all of it need apply to this organism.
Only part of this genome's gene assignments is listed here.

## Reactions
- UDP-glucose <=> UDP-glucuronate. UDP-glucose + H2O + 2 NAD+ <=> UDP-glucuronate + 2 NADH + 2 H+ (R00286, EC 1.1.1.22). Catalysed by UDPglucose 6-dehydrogenase: tuaD (Pan44_36080).
- D-Xylulose <=> D-Xylulose 5-phosphate. ATP + D-Xylulose <=> ADP + D-Xylulose 5-phosphate (R01639, EC 2.7.1.17). Catalysed by xylulokinase: xylB (Pan44_19830).
- D-Glucuronate <=> D-Fructuronate (R01482, EC 5.3.1.12). Catalysed by glucuronate isomerase: uxaC (Pan44_27600).
- D-Galacturonate <=> D-Tagaturonate (R01983, EC 5.3.1.12). Catalysed by glucuronate isomerase: uxaC.
- L-Xylulose <=> L-Xylulose 1-phosphate. ATP + L-Xylulose <=> ADP + L-Xylulose 1-phosphate (R01902, EC 2.7.1.5). Catalysed by rhamnulokinase: rhaB (Pan44_05510).
- D-Xylonate <=> 2-Dehydro-3-deoxy-D-xylonate. D-Xylonate <=> 2-Dehydro-3-deoxy-D-xylonate + H2O (R02429, EC 4.2.1.82). Catalysed by xylonate dehydratase: ilvD_2 (Pan44_30130).
- 2,5-Dioxopentanoate => 2-Oxoglutarate. 2,5-Dioxopentanoate + NADP+ + H2O <=> 2-Oxoglutarate + NADPH + H+ (R00264, EC 1.2.1.26). Catalysed by 2,5-dioxopentanoate dehydrogenase: aldH (Pan44_52610).
- D-Xylose <=> D-Xylulose (R01432, EC 5.3.1.5). Catalysed by xylose isomerase: xylA (Pan44_41390).
- D-Tagaturonate <=> D-Fructuronate (R11624, EC 5.1.2.7). Catalysed by tagaturonate epimerase: Pan44_46940.
- D-Ribulose 5-phosphate <=> D-Xylulose 5-phosphate (R01529, EC 5.1.3.1). Catalysed by ribulose-phosphate 3-epimerase: rpe (Pan44_00850).
- D-Ribulose <=> D-Ribulose 5-phosphate. ATP + D-Ribulose <=> ADP + D-Ribulose 5-phosphate (R01526, EC 2.7.1.16). Catalysed by L-ribulokinase: araB (Pan44_41200).
- D-Ribulose 1-phosphate <=> Glycerone phosphate + Glycolaldehyde (R12696, EC 4.1.2.17). Catalysed by L-fuculose-phosphate aldolase: mtnB (Pan44_27990).
- L-Ribulose <=> L-Ribulose 5-phosphate. ATP + L-Ribulose <=> ADP + L-Ribulose 5-phosphate (R02439, EC 2.7.1.16). Catalysed by L-ribulokinase: araB.
- L-Ribulose 5-phosphate <=> L-Xylulose 5-phosphate (R03244, EC 5.1.3.22). Catalysed by L-ribulose-5-phosphate 3-epimerase: Pan44_00300.

The pathway described above: Pentose and glucuronate interconversions - Caulifigura coniformis
KEGG pathway ccos00040
Class: Metabolism > Carbohydrate metabolism
